UDP-N-acetyl-alpha-D-glucosamine biosynthesis in Salinomyces thailandicus

Class: Nucleotide-sugar biosynthesis. Proteins placed by automatic annotation (unreviewed entries).

Sub-pathway: N-acetyl-alpha-D-glucosamine 1-phosphate from alpha-D-glucosamine 6-phosphate (route I)
Step 1 of 2: glucosamine-phosphate N-acetyltransferase (EC 2.3.1.4). Genes: B0A50_07756 (A0A4U0TM86)
  D-glucosamine 6-phosphate + acetyl-CoA = N-acetyl-D-glucosamine 6-phosphate + CoA + H(+) [RHEA:10292]
Step 2 of 2: phosphoacetylglucosamine mutase (EC 5.4.2.3). Genes: B0A50_03877 (A0A4U0U0K8)
  N-acetyl-alpha-D-glucosamine 1-phosphate = N-acetyl-D-glucosamine 6-phosphate [RHEA:23804]

Sub-pathway: alpha-D-glucosamine 6-phosphate from D-fructose 6-phosphate
Step 1 of 1: glutamine--fructose-6-phosphate transaminase (isomerizing) (EC 2.6.1.16). Genes: B0A50_04897 (A0A4U0U0E5)
  D-fructose 6-phosphate + L-glutamine = D-glucosamine 6-phosphate + L-glutamate [RHEA:13237]

Not placed at a step:
Other members. Genes: B0A50_06670 (A0A4U0TQV7)
